Organism: Mycolicibacterium canariasense. Proteins placed by automatic annotation (unreviewed entries).

Sub-pathway: CO(2) and NH(3) from urea (urease route)
Step 1 of 1: urease (EC 3.5.1.5). Genes: RMCC_1572 (A0A100WAT3), ureA (RMCC_2823, A0A100WCC7), ureB (RMCC_2824, A0A100WD99), ureC (RMCC_2825, A0A100WDB1), ureC (RMCC_1571, A0A117I9C9)
  urea + 2 H2O + H(+) = hydrogencarbonate + 2 NH4(+) [RHEA:20557]

Pathway: urea degradation (nitrogen metabolism) in Mycolicibacterium canariasense.
